L-histidine biosynthesis in Akanthomyces lecanii RCEF 1005

Class: Amino-acid biosynthesis. Proteins placed by automatic annotation (unreviewed entries).

Sub-pathway: L-histidine from 5-phospho-alpha-D-ribose 1-diphosphate
Step 1 of 9: ATP phosphoribosyltransferase (EC 2.4.2.17). Genes: LEL_03413 (A0A168J2E1)
  1-(5-phospho-beta-D-ribosyl)-ATP + diphosphate = 5-phospho-alpha-D-ribose 1-diphosphate + ATP [RHEA:18473]
Step 3 of 9: phosphoribosyl-AMP cyclohydrolase (EC 3.5.4.19); phosphoribosyl-ATP diphosphatase (EC 3.6.1.31); histidinol dehydrogenase (EC 1.1.1.23). Genes: LEL_01162 (A0A168KFC4)
  1-(5-phospho-beta-D-ribosyl)-5'-AMP + H2O = 1-(5-phospho-beta-D-ribosyl)-5-[(5-phospho-beta-D-ribosylamino)methylideneamino]imidazole-4-carboxamide [RHEA:20049]
  1-(5-phospho-beta-D-ribosyl)-ATP + H2O = 1-(5-phospho-beta-D-ribosyl)-5'-AMP + diphosphate + H(+) [RHEA:22828]
  L-histidinol + 2 NAD(+) + H2O = L-histidine + 2 NADH + 3 H(+) [RHEA:20641]
Step 4 of 9: 1-(5-phosphoribosyl)-5-[(5-phosphoribosylamino)methylideneamino]imidazole-4-carboxamide isomerase (EC 5.3.1.16). Genes: LEL_04519 (A0A168HFA2)
  1-(5-phospho-beta-D-ribosyl)-5-[(5-phospho-beta-D-ribosylamino)methylideneamino]imidazole-4-carboxamide = 5-[(5-phospho-1-deoxy-D-ribulos-1-ylimino)methylamino]-1-(5-phospho-beta-D-ribosyl)imidazole-4-carboxamide [RHEA:15469]
Step 5 of 9: imidazole glycerol-phosphate synthase (EC 4.3.2.10); glutaminase (EC 3.5.1.2). Genes: LEL_07919 (A0A162KFW4)
  5-[(5-phospho-1-deoxy-D-ribulos-1-ylimino)methylamino]-1-(5-phospho-beta-D-ribosyl)imidazole-4-carboxamide + L-glutamine = D-erythro-1-(imidazol-4-yl)glycerol 3-phosphate + 5-amino-1-(5-phospho-beta-D-ribosyl)imidazole-4-carboxamide + L-glutamate + H(+) [RHEA:24793]
  L-glutamine + H2O = L-glutamate + NH4(+) [RHEA:15889]
Step 6 of 9: imidazoleglycerol-phosphate dehydratase (EC 4.2.1.19). Genes: LEL_07616 (A0A162KJ15)
  D-erythro-1-(imidazol-4-yl)glycerol 3-phosphate = 3-(imidazol-4-yl)-2-oxopropyl phosphate + H2O [RHEA:11040]
Step 8 of 9: histidinol-phosphatase (EC 3.1.3.15). Genes: LEL_06155 (A0A168GGT4)
  L-histidinol phosphate + H2O = L-histidinol + phosphate [RHEA:14465]
